Organism: Oryza sativa ssp. indica
Source: MapMan bin assignment (PLAZA 5.0)

Genes assigned to this bin (2):
- OsR498G0102299300.01
- OsR498G0510990200.01

MapMan bin: Protein biosynthesis > organelle machinery > mitochondrial ribosome > large ribosomal subunit proteome > component mtRPL17
Identifier: 17.7.1.1.16
Parent bin: Protein biosynthesis > organelle machinery > mitochondrial ribosome > large ribosomal subunit proteome
